Organism: Anas zonorhyncha. Proteins placed by automatic annotation (unreviewed entries).

Sub-pathway: pyruvate from L-alanine
Step 1 of 1: alanine transaminase (EC 2.6.1.2). Genes: ENSAZOG00000009408.1 (A0A8B9UWC8), ENSAZOG00000012694.1 (A0A8B9VAL8)
  L-alanine + 2-oxoglutarate = pyruvate + L-glutamate [RHEA:19453]

Pathway: L-alanine degradation via transaminase pathway (amino-acid degradation) in Anas zonorhyncha.
